Phytohormone action > jasmonic acid
Solanum lycopersicum, MapMan bin assignment (PLAZA 5.0)

Identifier: 11.7
Parent bin: Phytohormone action
Child terms with annotated genes: Phytohormone action > jasmonic acid > biosynthesis (22); Phytohormone action > jasmonic acid > perception and signal transduction (4); Phytohormone action > jasmonic acid > conjugation and degradation (18)

Phytohormone action > jasmonic acid > biosynthesis (22):
- Acx1A (peroxisomal acyl-CoA oxidase 1A)
- Acx1B (peroxisomal acyl-CoA oxidase 1B)
- AOC (allene oxide cyclase)
- aos (allene oxide synthase)
- AOS2 (allene oxide synthase 2)
- AOS3 (cytochrome P450 CYP74C3)
- DES (divinyl ether synthase)
- LOC100037496 (allene oxide synthase 3-like)
- LOC100736436 (cytochrome P450 CYP74C4)
- LOC101243895 (phospholipase A(1) DAD1, chloroplastic-like)
- LOC101249752 (uncharacterized LOC101249752)
- LOC101251665 (probable CoA ligase CCL5)
- LOC101251817 (acyl-CoA hydrolase 2)
- LOC101252120 (acyl-CoA hydrolase 2)
- LOC101263024 (lipoxygenase 6, chloroplastic)
- loxC (lipoxygenase)
- loxD (linoleate 13S-lipoxygenase 3-1, chloroplastic)
- opr3 (12-oxophytodienoate reductase 3)
- Solyc01g090220.4
- Solyc05g053910.1
- Solyc10g038170.1
- Solyc12g011033.1

Phytohormone action > jasmonic acid > perception and signal transduction (4):
Coi1, JAZ2, LOC101247936, LOC101263193

Phytohormone action > jasmonic acid > conjugation and degradation (18):
- GH3-1 (jasmonoyl--L-amino acid synthetase JAR6)
- GH3-12 (jasmonoyl--L-amino acid synthetase JAR6)
- GH3-5 (putative indole-3-acetic acid-amido synthetase GH3.5)
- JAR1 (jasmonoyl--L-amino acid synthetase JAR6)
- LOC101259495 (cytochrome P450 94C1-like)
- LOC101262529 (cytochrome P450 94C1)
- LOC101262587 (cytochrome P450 94B3)
- LOC101263302 (cytochrome P450 94B3-like)
- LOC101264819 (probable jasmonic acid carboxyl methyltransferase 2)
- Solyc00g500214.1
- Solyc00g500216.1
- Solyc00g500218.1
- Solyc03g111280.1
- Solyc03g111290.2
- Solyc06g048710.2
- Solyc09g009703.1
- Solyc09g009707.1
- Solyc10g009600.1
